A KEGG organism pathway
Organism: Acidithiobacillus ferrianus (Prokaryotes > Bacteria > other Pseudomonadota > Acidithiobacillus)
Genes are placed on KEGG's reference pathway by orthology. The organism may not use every step.
Only part of this genome's gene assignments is listed here.

## Reactions
- di-trans,poly-cis-Undecaprenyl diphosphate => di-trans,poly-cis-Undecaprenyl phosphate. di-trans,poly-cis-Undecaprenyl diphosphate + H2O <=> di-trans,poly-cis-Undecaprenyl phosphate + Orthophosphate (R05627, EC 3.6.1.27). Catalysed by undecaprenyl-diphosphatase: GL267_010245.

Name of this pathway: Teichoic acid biosynthesis - Acidithiobacillus ferrianus
KEGG pathway afh00552
Class: Metabolism > Glycan biosynthesis and metabolism

Teichoic acids (TAs) are a class of cell surface glycopolymers found in the cell wall of Gram-positive bacteria. They are anionic polymers consisting of glycerol phosphate (GroP) or ribitol phosphate (RboP) repeat units linked by phosphodiester bonds. There are two types of teichoic acids: wall teichoic acid (WTA), which is attached to peptidoglycan by a disaccharide linkage unit, and lipoteichoic acid (LTA), which is attached to the plasma membrane by the Glc-DAG anchor. The repat units of both WTA and LTA may further be modified by glycosyl residues and/or D-alanine esters, generating structural variations.
